A KEGG organism pathway
Organism: Haloferax larsenii (Prokaryotes > Archaea > Methanobacteriota > Haloferax)
The steps and any description are KEGG's general ones. This genome's genes are matched to them by orthology.

Genes:
  eno (KU306_14680): phosphopyruvate hydratase [K01689; EC 4.2.1.11]
  KU306_06540: ribonuclease R [K12573; EC 3.1.13.1]
  KU306_14950: ribonuclease J [K12574; EC 3.1.-.-]
  dnaK (KU306_13020): molecular chaperone DnaK [K04043]
  KU306_05305: TCP-1/cpn60 chaperonin family protein [K04077; EC 5.6.1.7]
  KU306_06860: thermosome subunit [K04077; EC 5.6.1.7]
  KU306_08425: thermosome subunit [K04077; EC 5.6.1.7]
  ppk1 (KU306_13335): polyphosphate kinase 1 [K00937; EC 2.7.4.1]
  ppk2 (KU306_05005): polyphosphate kinase 2 [K22468; EC 2.7.4.34]

Name of this pathway: RNA degradation - Haloferax larsenii
KEGG pathway hls03018
Class: Genetic Information Processing > Folding, sorting and degradation
